Heme biosynthesis in Rhodothermus marinus DSM 4252

Genome GCF_000024845.1 (Other_Bacteria); 12 of 14 orthologous groups present.

- GlnS, Glutamyl-tRNA synthetase (COG0008; EC 6.1.1.17): RMAR_RS06430 (WP_012843791.1, 500 aa)
- HemA, Glutamyl-tRNA reductase (COG0373; EC 1.2.1.70): RMAR_RS09415 (WP_012844386.1, 460 aa)
- HemL, Glutamate-1-semialdehyde aminotransferase (COG0001; EC 5.4.3.8): RMAR_RS05970 (WP_012843701.1, 437 aa)
- HemB, Delta-aminolevulinic acid dehydratase (porphobilinogen synthase) (COG0113; EC 4.2.1.24): RMAR_RS04025 (WP_012843315.1, 340 aa)
- HemC, Porphobilinogen deaminase (COG0181; EC 2.5.1.61): RMAR_RS09410 (WP_012844385.1, 312 aa)
- HemD, Uroporphyrinogen-III synthase (COG1587; EC 4.2.1.75): RMAR_RS09405 (WP_012844384.1, 238 aa)
- HemE, Uroporphyrinogen-III decarboxylase (COG0407; EC 4.1.1.37): RMAR_RS05910 (WP_012843689.1, 353 aa)
- HemF, Coproporphyrinogen III oxidase, oxygen-dependent (COG0408; EC 1.3.3.3): RMAR_RS05940 (WP_012843695.1, 327 aa)
- HemN, Coproporphyrinogen III oxidase, SAM-dependent (COG0635; EC 1.3.98.3): RMAR_RS04645 (WP_012843442.1, 383 aa), RMAR_RS06795 (WP_012843862.1, 458 aa)
- HemY, Protoporphyrinogen IX oxidase (COG1232; EC 1.3.3.4): RMAR_RS08290 (WP_012844163.1, 469 aa)
- HemH, Protoheme ferro-lyase (ferrochelatase) (COG0276; EC 4.99.1.1): RMAR_RS05965 (WP_012843700.1, 443 aa)
- CysG2, Siroheme synthase (precorrin-2 oxidase/ferrochelatase domain) (COG1648; EC 1.3.1.76): RMAR_RS08305 (WP_012844166.1, 247 aa)
Not found in this genome: FldA (COG0716), HemJ (COG1981)
